Carbohydrate-active enzymes of one genome, by CAZy family (locus or protein name [GenBank protein]).
Glycoside Hydrolases (GH) in 70 proteins; GlycosylTransferases (GT) in 42 proteins; Polysaccharide Lyases (PL) in 1 proteins; Carbohydrate Esterases (CE) in 5 proteins; Carbohydrate-Binding Modules (CBM) in 13 proteins

GH1
  KW408_20725 [QXN97444.1]
  KW408_07530 [QXN99977.1]
  KW408_19630 [QXN97251.1]
  KW408_14475 [QXN96335.1]
  KW408_21665 [QXN97625.1]
  KW408_13510 [QXN96162.1]
  KW408_22110 (BglA) [QXN97703.1]
  KW408_18125 (AscB) [QXN96973.1]
  KW408_20810 [QXN97461.1]
GH2
  KW408_27245 (LacZ) [QXO01446.1]
  KW408_12550 [QXO00904.1]
GH3
  KW408_18085 (BglX) [QXN96965.1]
  KW408_09115 (NagZ) [QXO00267.1]
GH4
  KW408_25605 [QXN98366.1]
  KW408_12985 [QXO00989.1]
  KW408_01250 [QXN98832.1]
  KW408_25975 [QXN98427.1]
  KW408_10510 [QXO00525.1]
GH5+CBM35
  KW408_20815 [QXN97462.1]
GH8
  KW408_24970 [QXN98248.1]
  KW408_24930 (BcsZ) [QXN98240.1]
GH13
  KW408_25205 [QXN98292.1]
  KW408_13840 [QXN96217.1]
  KW408_17005 (AmyA) [QXN96782.1]
  KW408_01965 (TreC) [QXN98963.1]
GH18
  KW408_10300 [QXO00484.1]
GH23
  KW408_02955 (SltY) [QXN99144.1]
  KW408_00950 [QXN98777.1]
  KW408_16375 (EmtA) [QXN96669.1]
  KW408_08505 [QXO00158.1]
  KW408_19940 (MltF) [QXN97309.1]
  KW408_22370 (MltC) [QXO01307.1]
GH23+CBM50+CBM50
  KW408_04140 (MltD) [QXN99361.1]
GH24
  KW408_11135 [QXO00644.1]
  KW408_09440 [QXO00325.1]
  KW408_09885 [QXO00410.1]
  KW408_26735 [QXN98568.1]
  KW408_08530 [QXO00162.1]
GH31
  KW408_25615 (YicI) [QXN98368.1]
  KW408_07555 [QXN99982.1]
GH32
  KW408_05780 [QXN99664.1]
  KW408_21725 [QXO01298.1]
GH33
  KW408_12665 [QXO00925.1]
GH36
  KW408_26500 [QXN98524.1]
GH37
  KW408_16355 [QXN96665.1]
  KW408_24870 [QXN98228.1]
GH42
  KW408_01770 [QXN98925.1]
  KW408_05325 [QXN99581.1]
GH43
  KW408_03560 [QXN99260.1]
GH43+CBM91
  KW408_22940 [QXN97857.1]
  KW408_02195 [QXN99006.1]
GH53
  KW408_05320 [QXN99580.1]
GH77
  KW408_24345 (MalQ) [QXN98125.1]
GH78
  KW408_14080 [QXN96261.1]
GH91
  KW408_26520 [QXN98528.1]
GH102
  KW408_21305 (MltA) [QXN97557.1]
GH103
  KW408_20625 (MltB) [QXN97425.1]
GH104
  KW408_19090 [QXO01278.1]
GH105
  KW408_16845 [QXN96757.1]
GH186
  KW408_08905 (MdoG) [QXO00230.1]
  KW408_14385 [QXN96318.1]
GHnc
  KW408_29550 (fragment) [QXO01579.1]
  KW408_10855 [QXO00589.1]
  KW408_25200 [QXN98291.1]
  KW408_09070 (YceG) [QXO00259.1]
GT2
  KW408_24745 (ArnC) [QXN98203.1]
  KW408_17730 [QXN96907.1]
  KW408_24940 (BcsA) [QXN98242.1]
  KW408_25405 [QXN98330.1]
  KW408_17725 [QXN96906.1]
  KW408_25395 [QXN98328.1]
  KW408_08910 (MdoH) [QXO00231.1]
  KW408_17720 (fragment) [QXN96905.1]
  KW408_17710 [QXN96903.1]
  KW408_25330 [QXN98315.1]
  KW408_17595 [QXN96883.1]
  KW408_17600 [QXN96884.1]
  KW408_01300 (PgaC) [QXN98841.1]
  KW408_24665 [QXN98187.1]
  KW408_24990 (BcsA) [QXN98252.1]
GT4
  KW408_17715 (fragment) [QXN96904.1]
  KW408_25390 [QXN98327.1]
  KW408_25385 [QXN98326.1]
GT5
  KW408_24405 (GlgA) [QXN98137.1]
GT9
  KW408_25380 (RfaQ) [QXN98325.1]
  KW408_25370 [QXN98323.1]
  KW408_25350 (RfaF) [QXN98319.1]
  KW408_10025 [QXO01169.1]
  KW408_25355 (RfaC) [QXN98320.1]
GT19
  KW408_03985 (LpxB) [QXN99338.1]
GT20
  KW408_16860 (OtsA) [QXN96760.1]
GT26
  KW408_00205 (RffM) [QXN98650.1]
GT28
  KW408_03460 (MurG) [QXN99240.1]
GT30
  KW408_25400 (WaaA) [QXN98329.1]
GT35
  KW408_24350 (MalP) [QXN98126.1]
  KW408_24400 (GlgP) [QXN98136.1]
GT51
  KW408_23470 (MtgA) [QXN97957.1]
  KW408_03830 (MrcB) [QXN99308.1]
  KW408_19785 (PbpC) [QXN97281.1]
  KW408_24250 (MrcA) [QXN98107.1]
GT56
  KW408_00195 [QXN98648.1]
GT73
  KW408_25360 [QXN98321.1]
GT83
  KW408_24730 (ArnT) [QXN98200.1]
GT119
  KW408_03455 (FtsW) [QXN99239.1]
  KW408_06600 (MrdB) [QXN99822.1]
GT120
  KW408_00200 (WzyE) [QXN98649.1]
GT121
  KW408_25365 [QXN98322.1]
PL22
  KW408_21755 [QXN97640.1]
CE4
  KW408_13595 (PuuE) [QXN96175.1]
CE4+GH153
  KW408_01305 (PgaB) [QXN98842.1]
CE8
  KW408_07225 [QXN99918.1]
CE9
  KW408_06765 (NagA) [QXN99845.1]
CE11
  KW408_03490 (LpxC) [QXN99246.1]
CBM34+GH13
  KW408_04875 (MalZ) [QXN99493.1]
CBM41+CBM48+GH13
  KW408_03810 (PulA) [QXN99305.1]
CBM48+GH13
  KW408_24415 (GlgX) [QXN98139.1]
  KW408_24420 (GlgB) [QXN98140.1]
CBM50
  KW408_16755 (MepM) [QXN96739.1]
  KW408_16090 [QXN96619.1]
  KW408_22040 [QXN97690.1]
  KW408_20990 (NlpD) [QXN97497.1]

Name of this entry: Klebsiella variicola JNQH579.